Oxidoreductases: acting on NADH or NADPH (EC 1.6) in the metabolic network rhea_SCLS1 of Sclerotinia sclerotiorum (strain ATCC 18683 / 1980 / Ss-1) (White mold) (Whetzelinia sclerotiorum)

- cytochrome-b5 reductase: 2 Fe(II)-[cytochrome b5] + NAD(+) <=> 2 Fe(III)-[cytochrome b5] + NADH [generic compartment 1]. Genes: SS1G_05932. EC 1.6.2.2
